A KEGG organism pathway
Organism: Paramuribaculum intestinale (Prokaryotes > Bacteria > Bacteroidota > Paramuribaculum)
Genes are placed on KEGG's reference pathway by orthology. The organism may not use every step.
Only part of this genome's gene assignments is listed here.

## Reaction sequence 1
1) Pyruvate => (S)-2-Acetolactate. (S)-2-Acetolactate + CO2 <=> 2 Pyruvate (R00226, EC 2.2.1.6). Catalysed by acetolactate synthase I/II/III large subunit: ilvB (NF347_03830); acetolactate synthase I/III small subunit: ilvN (NF347_03835).
2) (S)-2-Acetolactate <=> 3-Hydroxy-3-methyl-2-oxobutanoic acid (R05071, EC 1.1.1.86). Catalysed by ketol-acid reductoisomerase: ilvC (NF347_03845).
3) 3-Hydroxy-3-methyl-2-oxobutanoic acid <=> (R)-2,3-Dihydroxy-3-methylbutanoate. (R)-2,3-Dihydroxy-3-methylbutanoate + NADP+ <=> 3-Hydroxy-3-methyl-2-oxobutanoic acid + NADPH + H+ (R04440, EC 1.1.1.86). Catalysed by ketol-acid reductoisomerase: ilvC.
* Alternative to steps 2-3: (S)-2-Acetolactate => (R)-2,3-Dihydroxy-3-methylbutanoate. (R)-2,3-Dihydroxy-3-methylbutanoate + NADP+ <=> (S)-2-Acetolactate + NADPH + H+ (R04439, EC 1.1.1.86). Catalysed by ketol-acid reductoisomerase: ilvC.
4) (R)-2,3-Dihydroxy-3-methylbutanoate => 3-Methyl-2-oxobutanoic acid. (R)-2,3-Dihydroxy-3-methylbutanoate <=> 3-Methyl-2-oxobutanoic acid + H2O (R04441, EC 4.2.1.9). Catalysed by dihydroxy-acid dehydratase: ilvD (NF347_03825).
5) 3-Methyl-2-oxobutanoic acid => L-Valine. L-Valine + 2-Oxoglutarate <=> 3-Methyl-2-oxobutanoic acid + L-Glutamate (R01214, EC 2.6.1.42). Catalysed by branched-chain amino acid aminotransferase: NF347_04735.
6) New starting compound: 2-Oxobutanoate => (S)-2-Aceto-2-hydroxybutanoate. Pyruvate + 2-Oxobutanoate <=> (S)-2-Aceto-2-hydroxybutanoate + CO2 (R08648, EC 2.2.1.6). Catalysed by acetolactate synthase I/II/III large subunit: ilvB; acetolactate synthase I/III small subunit: ilvN.
7) (S)-2-Aceto-2-hydroxybutanoate <=> (R)-3-Hydroxy-3-methyl-2-oxopentanoate (R05069, EC 1.1.1.86). Catalysed by ketol-acid reductoisomerase: ilvC.
8) (R)-3-Hydroxy-3-methyl-2-oxopentanoate <=> (R)-2,3-Dihydroxy-3-methylpentanoate. (R)-2,3-Dihydroxy-3-methylpentanoate + NADP+ <=> (R)-3-Hydroxy-3-methyl-2-oxopentanoate + NADPH + H+ (R05068, EC 1.1.1.86). Catalysed by ketol-acid reductoisomerase: ilvC.
9) (R)-2,3-Dihydroxy-3-methylpentanoate => (S)-3-Methyl-2-oxopentanoic acid. (R)-2,3-Dihydroxy-3-methylpentanoate <=> (S)-3-Methyl-2-oxopentanoic acid + H2O (R05070, EC 4.2.1.9). Catalysed by dihydroxy-acid dehydratase: ilvD.
10) (S)-3-Methyl-2-oxopentanoic acid => L-Isoleucine. L-Isoleucine + 2-Oxoglutarate <=> (S)-3-Methyl-2-oxopentanoic acid + L-Glutamate (R02199, EC 2.6.1.42). Catalysed by branched-chain amino acid aminotransferase: NF347_04735.

## Reaction sequence 2
1) 3-Methyl-2-oxobutanoic acid + Acetyl-CoA => alpha-Isopropylmalate. alpha-Isopropylmalate + CoA <=> Acetyl-CoA + 3-Methyl-2-oxobutanoic acid + H2O (R01213, EC 2.3.3.13). Catalysed by 2-isopropylmalate synthase: NF347_06540.
2) alpha-Isopropylmalate <=> (2R,3S)-3-Isopropylmalate. alpha-Isopropylmalate <=> 2-Isopropylmaleate + H2O (R03968, EC 4.2.1.33). Catalysed by 3-isopropylmalate/(R)-2-methylmalate dehydratase large subunit: leuC (NF347_06535); 3-isopropylmalate/(R)-2-methylmalate dehydratase small subunit: leuD (NF347_06530). Then: (2R,3S)-3-Isopropylmalate <=> 2-Isopropylmaleate + H2O (R04001, EC 4.2.1.33). Catalysed by 3-isopropylmalate/(R)-2-methylmalate dehydratase large subunit: leuC; 3-isopropylmalate/(R)-2-methylmalate dehydratase small subunit: leuD.
3) (2R,3S)-3-Isopropylmalate => 4-Methyl-2-oxopentanoate. (2R,3S)-3-Isopropylmalate + NAD+ <=> (2S)-2-Isopropyl-3-oxosuccinate + NADH + H+ (R04426, EC 1.1.1.85). Catalysed by 3-isopropylmalate dehydrogenase: leuB (NF347_06525). Then: 4-Methyl-2-oxopentanoate + CO2 <=> (2S)-2-Isopropyl-3-oxosuccinate (R01652). Non-enzymatic.

## Reaction sequence 3 (genes listed for only part of it)
1) Pyruvate => (R)-2-Methylmalate. Reaction R07399.
2) (R)-2-Methylmalate => 2-Methylmaleate. (R)-2-Methylmalate <=> 2-Methylmaleate + H2O (R03896, EC 4.2.1.35). Catalysed by 3-isopropylmalate/(R)-2-methylmalate dehydratase large subunit: leuC; 3-isopropylmalate/(R)-2-methylmalate dehydratase small subunit: leuD.
3) 2-Methylmaleate => D-erythro-3-Methylmalate. 2-Methylmaleate + H2O <=> D-erythro-3-Methylmalate (R03898, EC 4.2.1.35). Catalysed by 3-isopropylmalate/(R)-2-methylmalate dehydratase large subunit: leuC; 3-isopropylmalate/(R)-2-methylmalate dehydratase small subunit: leuD.
4) D-erythro-3-Methylmalate => 2-Oxobutanoate. 2-Oxobutanoate + CO2 + NADH + H+ <=> D-erythro-3-Methylmalate + NAD+ (R00994, EC 1.1.1.85). Catalysed by 3-isopropylmalate dehydrogenase: leuB.

## Further reactions
* L-Threonine => 2-Oxobutanoate. L-Threonine <=> 2-Oxobutanoate + Ammonia (R00996, EC 4.3.1.19). Catalysed by threonine dehydratase: ilvA (NF347_03630).
* L-Leucine <=> 4-Methyl-2-oxopentanoate. L-Leucine + 2-Oxoglutarate <=> 4-Methyl-2-oxopentanoate + L-Glutamate (R01090, EC 2.6.1.42). Catalysed by branched-chain amino acid aminotransferase: NF347_04735.

This pathway is Valine, leucine and isoleucine biosynthesis - Paramuribaculum intestinale.
KEGG pathway pii00290
Class: Metabolism > Amino acid metabolism

## Modules complete in this genome
* Valine/isoleucine biosynthesis, pyruvate => valine / 2-oxobutanoate => isoleucine (M00019)
* Isoleucine biosynthesis, threonine => 2-oxobutanoate => isoleucine (M00570)
* Leucine biosynthesis, 2-oxoisovalerate => 2-oxoisocaproate (M00432)
